One subsystem of EMBL GEMs Nitrosovibrio tenuis Nv1, a genome-scale metabolic model of Nitrosovibrio tenuis Nv1: 5 reactions and 2 genes.
The model file names no subsystems; reactions are grouped by the subsystem or pathway that their identifiers have in BiGG, VMH, KEGG or MetaCyc, so a group may be only a fragment of its pathway.

1. Quinon:iron(III) oxidoreductase
   2 Fe3+ [extracellular space] + Ubiquinol [cytosol] => 2 Fe2+ [extracellular space] + 2 H+ [extracellular space] + Ubiquinone [cytosol]

2. NADH dehydrogenase
   3 H+ [cytosol] + NADH [cytosol] + Ubiquinone [cytosol] => NAD+ [cytosol] + 2 H+ [extracellular space] + Ubiquinol [cytosol]
   Genes: WP_090829287.1

3. Cytochrome-c oxidase (2 protons translocated) periplasm, EC 1.9.3.1
   4 H+ [cytosol] + 0.5 O2 [cytosol] + 2 Ferrocytochrome C [cytosol] => H2O [cytosol] + 2 H+ [periplasm] + 2 Ferricytochrome c [cytosol]

4. Cytochrome b Cytochrome c electron transfer
   Ferrocytochrome c C42H53FeN8O6S2 + Ferricytochrome c <=> Ferricytochrome b + Ferrocytochrome C  (cytosol)
   Genes: WP_090829038.1

5. Cytochrome b Menaquinone oxidoreductase
   Menaquinol 8 [cytosol] + 2 Ferricytochrome b [cytosol] => Menaquinone 8 [cytosol] + 2 H+ [periplasm] + 2 Ferrocytochrome c C42H53FeN8O6S2 [cytosol]

Genes: WP_090829038.1, WP_090829287.1

Subsystem: Energy Metabolism